Amino acid metabolism > amino acid degradation
Beta vulgaris subsp. vulgaris, MapMan bin assignment (MapMan store resource 534)

Identifier: 4.6
Parent bin: Amino acid metabolism
Child terms with annotated genes: Amino acid metabolism > amino acid degradation > arginine (6); Amino acid metabolism > amino acid degradation > gamma-aminobutyrate (GABA) (4); Amino acid metabolism > amino acid degradation > proline (2); Amino acid metabolism > amino acid degradation > lysine (5); Amino acid metabolism > amino acid degradation > threonine (2); Amino acid metabolism > amino acid degradation > cysteine (3); Amino acid metabolism > amino acid degradation > branched-chain amino acids (23); Amino acid metabolism > amino acid degradation > aromatic amino acids (15); Amino acid metabolism > amino acid degradation > methionine (1)

Amino acid metabolism > amino acid degradation > arginine (6):
bv1_018930_weef bv3_048570_cdxa bv4_074390_ourj bv5_124330_ayrk bv6_151310_dsnf bv7_160740_shwg

Amino acid metabolism > amino acid degradation > gamma-aminobutyrate (GABA) (4):
- bv6_132200_rgkp
- bv5_119210_yggc
- bv7_170530_ztcp
- bv2_047750_ktxe

Amino acid metabolism > amino acid degradation > proline (2):
- bv2_025900_wooo
- bv5_115070_soyj

Amino acid metabolism > amino acid degradation > lysine (5):
- bv6_129540_mndf
- bv6_154640_urqg
- bv7_169880_pwtf
- bv8_191190_atpg
- bv8_191220_onoy

Amino acid metabolism > amino acid degradation > threonine (2):
bv4_096540_yuqk, bv7_161000_txii

Amino acid metabolism > amino acid degradation > cysteine (3):
bv2_038180_waad, bv4_079460_ehpi, bv4_094020_kszs

Amino acid metabolism > amino acid degradation > branched-chain amino acids (23):
- bv4_073980_anes
- bv3_067170_eajj
- bv8_197820_zkpt
- bv5_104920_uacf
- bv1_010630_aqjn
- bv3_057690_fwmj
- bv9_208200_roux
- bv6_132750_rrqz
- bv4_070850_ydmi
- bv9_221950_csrh
- bv8_187780_acum
- bv2_038240_kdso
- bv8_188680_ihts
- bv1_016040_zdum
- bv6_137390_hpyy
- bv3_049320_saaj
- bv3_063160_uyto
- bv1_014510_wjkq
- bv5_119740_odai
- bv3_059720_tshd
- bv9_221960_zfec
- bv4_091820_kgpn
- bv8_197810_odgu

Amino acid metabolism > amino acid degradation > aromatic amino acids (15):
bv4_086570_mxor, bv1_019190_icyq, bv9_225800_dfhx, bv9_225780_oenc, bv8_198760_hghy, bv8_185200_gnjw, bv2_029860_gghe, bv1_019170_jxpf, bv8_198750_tkum, bv4_086200_kxhp, bv9_225880_wsne, bv8_182260_yuou, bv5_107030_gazy, bv7_166040_wfoe, bv9_220350_pruz

Amino acid metabolism > amino acid degradation > methionine (1):
- bv5_103990_rjha
